280871.6 (emmamglass/ProbioticsAndWomensHealth): Biosynthesis of ansamycins
Organism: Mycolicibacterium llatzerense
3 reactions and 6 genes.
The model file names no subsystems; reactions are grouped by the subsystem or pathway that their identifiers have in BiGG, VMH, KEGG or MetaCyc, so a group may be only a fragment of its pathway.
Gene identifiers with a prefix, such as mrh:MycrhN_5317, appear to be sequence matches in KEGG and can belong to other species.

reaction | equation | compartment | EC | gene rule | PMID
1-deoxy-1-imino-D-erythrose 4-phosphate synthase | Aminofructose 6-phosphate + ribose-5-phosphate ⇌ Iminoerythrose 4-phosphate + Sedoheptulose7-phosphate | cytosol | 2.2.1.1 | mrh:MycrhN_5317 or apv:Apar_0129 or rfa:A3L23_04943 | -
R09854 | Isobutyryl-CoA + N-desmethyl-4,5-desepoxy-maytansinol ⇌ N-demethyl--4,5-desepoxy-ansamitocin P-3 + CoA | cytosol | - | apre:CNX65_16235 | -
S-adenosyl-L-methionine:N-demethylansamitocin-P-3 N-methyltransferase | N-demethyl-AP-3 + S-Adenosyl-L-methionine ⇌ C15003P3 + S-Adenosyl-homocysteine + H+ | cytosol | 2.1.1.- | ami:Amir_3182 or apre:CNX65_16190 | -

Genes: mrh:MycrhN_5317, apv:Apar_0129, rfa:A3L23_04943, apre:CNX65_16235, ami:Amir_3182, apre:CNX65_16190